Phosphotransferase system (PTS) - Marinibacterium anthonyi
KEGG pathway manh02060
Organism: Marinibacterium anthonyi (Prokaryotes > Bacteria > Alphaproteobacteria > Marinibacterium)
Derived from the reference map by orthology, which does not show that the pathway is active here.
Class: Environmental Information Processing > Membrane transport

The phosphoenolpyruvate (PEP)-dependent phosphotransferase system (PTS) is a major mechanism used by bacteria for uptake of carbohydrates, particularly hexoses, hexitols, and disaccharides, where the source of energy is from PEP. The PTS consists of two general components, enzyme I (EI) and histidine phosphocarrier protein (HPr), and of membrane-bound sugar specific permeases (enzymes II). Each enzyme II (EII) complex consists of one or two hydrophobic integral membrane domains (domains C and D) and two hydrophilic domains (domains A and B). EII complexes may exist as distinct proteins or as a single multidomain protein. The PTS catalyzes the uptake of carbohydrates and their conversion into their respective phosphoesters during transport. There are four successive phosphoryl transfers in the PTS. Initial autophosphorylation of EI, using PEP as a substrate, is followed by transfer of the phosphoryl group from EI to HPr. EIIA catalyzes the self-phosphoryl transfer from HPr after which the phosphoryl group is transferred to histidine or cysteine residues of EIIB. The sugar is transported through the membrane-bound EIIC and is phosphorylated by the appropriate sugar-specific EIIB.

Interactions and regulation (reference wiring, genes placed by orthology)
  Key: -> activation, -| inhibition, => induced expression, =| repressed expression, --- binding, -+- dissociation, ..> indirect effect, -/- lost interaction, ... state change.
  ptsO -> manX (phosphorylation)
  manX is linked to D-Mannose 6-phosphate (relation type not given)
  D-Mannose is linked to manX (relation type not given)
  Nitrogen is linked to ptsN (relation type not given)

Genes
  ptsO (LA6_004412): phosphocarrier protein HPr [K02784]
  manX (LA6_004413): mannose PTS system EIIA component [K02793; EC 2.7.1.191]
  ptsN (LA6_005032): nitrogen PTS system EIIA component [K02806; EC 2.7.1.-]
  ptsI (LA6_001123): phosphotransferase system, enzyme I, PtsP [K08484; EC 2.7.3.9]
